A KEGG organism pathway
Organism: Halobacterium noricense (Prokaryotes > Archaea > Methanobacteriota > Halobacterium)
Genes are placed on KEGG's reference pathway by orthology. The organism may not use every step.

Reactions:
- 2-Hydroxy-2,4-pentadienoate => 4-Hydroxy-2-oxopentanoate. 2-Hydroxy-2,4-pentadienoate + H2O <=> 4-Hydroxy-2-oxopentanoate (R02601, EC 4.2.1.80). Catalysed by 2-keto-4-pentenoate hydratase: LT974_08840, LT974_08850.
- 4-Hydroxy-2-oxopentanoate => Pyruvate + Acetaldehyde. Acetaldehyde + Pyruvate <=> 4-Hydroxy-2-oxopentanoate (R00750, EC 4.1.3.39). Catalysed by 4-hydroxy 2-oxovalerate aldolase: dmpG (LT974_08825).
- Acetaldehyde => Acetyl-CoA. Acetaldehyde + CoA + NAD+ <=> Acetyl-CoA + NADH + H+ (R00228, EC 1.2.1.10). Catalysed by acetaldehyde dehydrogenase: LT974_08830.

The pathway described above: Dioxin degradation - Halobacterium noricense
KEGG pathway hno00621
Class: Metabolism > Xenobiotics biodegradation and metabolism

Dioxins and dioxin-like compounds, including PCDDs, PCDFs and PCBs, are persistent organic pollutants (POPs) that are resistant to environmental degradation. However, POPs can be degraded by certain microorganisms with acquisition of a novel set of enzymes, such as biphenyl degradation by Paraburkholderia xenovorans LB400 involving four novel enzymes encoded in operon-like structures. DDT, another POP, and carbazol are also known to be degraded in similar pathways.
